Siroheme biosynthesis in Desulfofundulus australicus DSM 11792

Class: Porphyrin-containing compound metabolism. Proteins placed by automatic annotation (unreviewed entries).

Sub-pathway: sirohydrochlorin from precorrin-2
Step 1 of 1: precorrin-2 dehydrogenase (EC 1.3.1.76). Genes: SAMN02745218_02797 (A0A1M5DDV0)
  precorrin-2 + NAD(+) = sirohydrochlorin + NADH + 2 H(+) [RHEA:15613]
